# Biosynthesis of unsaturated fatty acids - Anopheles albimanus
KEGG pathway aali01040
Organism: Anopheles albimanus (Eukaryotes > Animals > Insects > Diptera)
Derived from the reference map by orthology, which does not show that the pathway is active here.
Class: Metabolism > Lipid metabolism

beta-Oxidation, peroxisome, VLCFA (module M00861, complete in this genome)
1) (6Z,9Z,12Z,15Z,18Z,21Z)-Tetracosahexaenoyl-CoA => (2E,6Z,9Z,12Z,15Z,18Z,21Z)-Tetracosaheptaenoyl-CoA. (6Z,9Z,12Z,15Z,18Z,21Z)-Tetracosahexaenoyl-CoA + Oxygen <=> (2E,6Z,9Z,12Z,15Z,18Z,21Z)-Tetracosaheptaenoyl-CoA + Hydrogen peroxide (R07934, EC 1.3.3.6). Catalysed by acyl-CoA oxidase: 118463945, 118463946, Acox3 (118457040), 118467667, 118461730.
2) (2E,6Z,9Z,12Z,15Z,18Z,21Z)-Tetracosaheptaenoyl-CoA => (3R,6Z,9Z,12Z,15Z,18Z,21Z)-3-Hydroxytetracosahexaenoyl-CoA. (3R,6Z,9Z,12Z,15Z,18Z,21Z)-3-Hydroxytetracosahexaenoyl-CoA <=> (2E,6Z,9Z,12Z,15Z,18Z,21Z)-Tetracosaheptaenoyl-CoA + H2O (R07935, EC 4.2.1.119). Catalysed by (3R)-3-hydroxyacyl-CoA dehydrogenase / 3a,7a,12a-trihydroxy-5b-cholest-24-enoyl-CoA hydratase / enoyl-CoA hydratase 2: 118461846.
3) (3R,6Z,9Z,12Z,15Z,18Z,21Z)-3-Hydroxytetracosahexaenoyl-CoA => (6Z,9Z,12Z,15Z,18Z,21Z)-3-Oxotetracosahexaenoyl-CoA. (3R,6Z,9Z,12Z,15Z,18Z,21Z)-3-Hydroxytetracosahexaenoyl-CoA + NAD+ <=> (6Z,9Z,12Z,15Z,18Z,21Z)-3-Oxotetracosahexaenoyl-CoA + NADH + H+ (R07936, EC 1.1.1.-). Catalysed by (3R)-3-hydroxyacyl-CoA dehydrogenase / 3a,7a,12a-trihydroxy-5b-cholest-24-enoyl-CoA hydratase / enoyl-CoA hydratase 2: 118461846.
4) (6Z,9Z,12Z,15Z,18Z,21Z)-3-Oxotetracosahexaenoyl-CoA => (4Z,7Z,10Z,13Z,16Z,19Z)-Docosahexaenoyl-CoA. (4Z,7Z,10Z,13Z,16Z,19Z)-Docosahexaenoyl-CoA + Acetyl-CoA <=> CoA + (6Z,9Z,12Z,15Z,18Z,21Z)-3-Oxotetracosahexaenoyl-CoA (R07937, EC 2.3.1.176). Catalysed by sterol carrier protein 2: ScpX (118456890).
5) New starting compound: (6Z,9Z,12Z,15Z,18Z)-Tetracosapentaenoyl-CoA => (2E,6Z,9Z,12Z,15Z,18Z)-Tetracosahexaenoyl-CoA. (6Z,9Z,12Z,15Z,18Z)-Tetracosapentaenoyl-CoA + Oxygen <=> (2E,6Z,9Z,12Z,15Z,18Z)-Tetracosahexaenoyl-CoA + Hydrogen peroxide (R07950, EC 1.3.3.6). Catalysed by acyl-CoA oxidase: 118463945, 118463946, Acox3, 118467667, 118461730.
6) (2E,6Z,9Z,12Z,15Z,18Z)-Tetracosahexaenoyl-CoA => (3R,6Z,9Z,12Z,15Z,18Z)-3-Hydroxytetracosapentaenoyl-CoA. (3R,6Z,9Z,12Z,15Z,18Z)-3-Hydroxytetracosapentaenoyl-CoA <=> (2E,6Z,9Z,12Z,15Z,18Z)-Tetracosahexaenoyl-CoA + H2O (R07951, EC 4.2.1.119). Catalysed by (3R)-3-hydroxyacyl-CoA dehydrogenase / 3a,7a,12a-trihydroxy-5b-cholest-24-enoyl-CoA hydratase / enoyl-CoA hydratase 2: 118461846.
7) (3R,6Z,9Z,12Z,15Z,18Z)-3-Hydroxytetracosapentaenoyl-CoA => (6Z,9Z,12Z,15Z,18Z)-3-Oxotetracosapentaenoyl-CoA. (3R,6Z,9Z,12Z,15Z,18Z)-3-Hydroxytetracosapentaenoyl-CoA + NAD+ <=> (6Z,9Z,12Z,15Z,18Z)-3-Oxotetracosapentaenoyl-CoA + NADH + H+ (R07952, EC 1.1.1.-). Catalysed by (3R)-3-hydroxyacyl-CoA dehydrogenase / 3a,7a,12a-trihydroxy-5b-cholest-24-enoyl-CoA hydratase / enoyl-CoA hydratase 2: 118461846.
8) (6Z,9Z,12Z,15Z,18Z)-3-Oxotetracosapentaenoyl-CoA => (4Z,7Z,10Z,13Z,16Z)-Docosapentaenoyl-CoA. (4Z,7Z,10Z,13Z,16Z)-Docosapentaenoyl-CoA + Acetyl-CoA <=> CoA + (6Z,9Z,12Z,15Z,18Z)-3-Oxotetracosapentaenoyl-CoA (R07953, EC 2.3.1.176). Catalysed by sterol carrier protein 2: ScpX.

Further reactions
* Palmitoyl-CoA => 3-Oxostearoyl-CoA + CO2 + CoA. Malonyl-CoA + Palmitoyl-CoA <=> 3-Oxostearoyl-CoA + CoA + CO2 (R07758, EC 2.3.1.199). Catalysed by elongation of very long chain fatty acids protein 6: Baldspot (118466724).
* 3-Oxostearoyl-CoA + NADPH + H+ => NADP+ + 3-Hydroxyoctadecanoyl-CoA. 3-Oxostearoyl-CoA + NADPH + H+ <=> 3-Hydroxyoctadecanoyl-CoA + NADP+ (R07759, EC 1.1.1.330). Catalysed by 17beta-estradiol 17-dehydrogenase / very-long-chain 3-oxoacyl-CoA reductase: spidey (118468557).
* 3-Hydroxyoctadecanoyl-CoA => (2E)-Octadecenoyl-CoA. 3-Hydroxyoctadecanoyl-CoA <=> (2E)-Octadecenoyl-CoA + H2O (R07760, EC 4.2.1.134). Catalysed by very-long-chain (3R)-3-hydroxyacyl-CoA dehydratase: 118461803, Hacd1 (118461804).
* NADPH + H+ + (2E)-Octadecenoyl-CoA => Stearoyl-CoA. (2E)-Octadecenoyl-CoA + NADPH + H+ <=> Stearoyl-CoA + NADP+ (R07761, EC 1.3.1.93). Catalysed by very-long-chain enoyl-CoA reductase: Sc2 (118464757).
* Stearoyl-CoA => Oleoyl-CoA. Stearoyl-CoA + 2 Ferrocytochrome b5 + Oxygen + 2 H+ <=> Oleoyl-CoA + 2 Ferricytochrome b5 + 2 H2O (R02222, EC 1.14.19.1). Catalysed by stearoyl-CoA desaturase (Delta-9 desaturase): 118457292, 118457294, 118457617, 118458062, 118458117, 118458118, 118468773.
* Palmitoyl-CoA => Palmitoleoyl-CoA. Palmitoyl-CoA + 2 Ferrocytochrome b5 + Oxygen + 2 H+ <=> Palmitoleoyl-CoA + 2 Ferricytochrome b5 + 2 H2O (R12173, EC 1.14.19.1). Catalysed by stearoyl-CoA desaturase (Delta-9 desaturase): 118457292, 118457294, 118457617, 118458062, 118458117, 118458118, 118468773.

Other genes on the map
* 118464188: elongation of very long chain fatty acids protein 4-like [K10249; EC 2.3.1.199]

Modules complete in this genome
* Fatty acid elongation in endoplasmic reticulum (M00415)
* beta-Oxidation, peroxisome, VLCFA (M00861)
